Heme O biosynthesis in Sphaerobacter thermophilus DSM 20745

Class: Porphyrin-containing compound metabolism. Proteins placed by automatic annotation (unreviewed entries).

Sub-pathway: heme O from protoheme
Step 1 of 1: heme o synthase (EC 2.5.1.141). Genes: ctaB (Sthe_3168, D1C9S5)
  heme b + (2E,6E)-farnesyl diphosphate + H2O = Fe(II)-heme o + diphosphate [RHEA:28070]
